L-proline biosynthesis in Hymenobacter mucosus

Class: Amino-acid biosynthesis. Proteins placed by automatic annotation (unreviewed entries).

Sub-pathway: L-glutamate 5-semialdehyde from L-glutamate
Step 1 of 2: glutamate 5-kinase (EC 2.7.2.11). Genes: proB (SAMN06269173_105105, A0A238YDH0)
  L-glutamate + ATP = L-glutamyl 5-phosphate + ADP [RHEA:14877]
Step 2 of 2: glutamate-5-semialdehyde dehydrogenase (EC 1.2.1.41). Genes: proA (SAMN06269173_105104, A0A238YCP6)
  L-glutamate 5-semialdehyde + phosphate + NADP(+) = L-glutamyl 5-phosphate + NADPH + H(+) [RHEA:19541]

Sub-pathway: L-proline from L-glutamate 5-semialdehyde
Step 1 of 1: pyrroline-5-carboxylate reductase (EC 1.5.1.2). Genes: proC (SAMN06269173_101373, A0A238VCZ2)
  L-proline + NADP(+) = (S)-1-pyrroline-5-carboxylate + NADPH + 2 H(+) [RHEA:14109]
  L-proline + NAD(+) = (S)-1-pyrroline-5-carboxylate + NADH + 2 H(+) [RHEA:14105]

Not placed at a step:
Other members. Genes: SAMN06269173_103140 (A0A238WXV4)
